Pathway: Lipoic acid metabolism - Enterobacter quasiroggenkampii
KEGG pathway equ00785
Organism: Enterobacter quasiroggenkampii (Prokaryotes > Bacteria > Enterobacteria > Enterobacter)
Derived from the reference map by orthology, which does not show that the pathway is active here.
Class: Metabolism > Metabolism of cofactors and vitamins

Pyruvate oxidation, pyruvate => acetyl-CoA (module M00307, complete in this genome)
Step 1: Pyruvate + Thiamin diphosphate => 2-(alpha-Hydroxyethyl)thiamine diphosphate. Pyruvate + Thiamin diphosphate <=> 2-(alpha-Hydroxyethyl)thiamine diphosphate + CO2 (R00014, EC 1.2.4.1). Catalysed by pyruvate dehydrogenase E1 component: aceE (OM418_03705).
Step 2: 2-(alpha-Hydroxyethyl)thiamine diphosphate + Enzyme N6-(lipoyl)lysine <=> [Dihydrolipoyllysine-residue acetyltransferase] S-acetyldihydrolipoyllysine + Thiamin diphosphate (R03270, EC 1.2.4.1). Catalysed by pyruvate dehydrogenase E1 component: aceE.
Step 3: [Dihydrolipoyllysine-residue acetyltransferase] S-acetyldihydrolipoyllysine => Acetyl-CoA + Enzyme N6-(dihydrolipoyl)lysine. Acetyl-CoA + Enzyme N6-(dihydrolipoyl)lysine <=> CoA + [Dihydrolipoyllysine-residue acetyltransferase] S-acetyldihydrolipoyllysine (R02569, EC 2.3.1.12). Catalysed by pyruvate dehydrogenase E2 component (dihydrolipoyllysine-residue acetyltransferase): aceF (OM418_03710).
* Alternative to steps 1-3: Pyruvate => Acetyl-CoA. Pyruvate + CoA + NAD+ <=> Acetyl-CoA + CO2 + NADH + H+ (R00209, EC 1.2.1.104). Catalysed by pyruvate dehydrogenase E1 component: aceE; dihydrolipoyl dehydrogenase: lpdA (OM418_03715); pyruvate dehydrogenase E2 component (dihydrolipoyllysine-residue acetyltransferase): aceF. Alternatively: 2 Reduced ferredoxin + Acetyl-CoA + CO2 + 2 H+ <=> 2 Oxidized ferredoxin + Pyruvate + CoA (R01196, EC 1.2.7.1). Catalysed by pyruvate-ferredoxin/flavodoxin oxidoreductase: nifJ (OM418_11895). Alternatively: Pyruvate + CoA + Oxidized flavodoxin <=> Acetyl-CoA + CO2 + Reduced flavodoxin (R10866, EC 1.2.8.1). Catalysed by pyruvate-ferredoxin/flavodoxin oxidoreductase: nifJ.
Step 4: Enzyme N6-(dihydrolipoyl)lysine <=> Enzyme N6-(lipoyl)lysine. Enzyme N6-(dihydrolipoyl)lysine + NAD+ <=> Enzyme N6-(lipoyl)lysine + NADH + H+ (R07618, EC 1.8.1.4). Catalysed by dihydrolipoyl dehydrogenase: lpdA.

Lipoic acid biosynthesis, plants and bacteria, octanoyl-ACP => dihydrolipoyl-E2/H (module M00881, complete in this genome)
Step 1: Octanoyl-[acp] => [Lipoyl-carrier protein E2]-N6-octanoyl-L-lysine. Octanoyl-[acp] + Lipoyl-carrier protein E2 <=> [Lipoyl-carrier protein E2]-N6-octanoyl-L-lysine + Acyl-carrier protein (R12427, EC 2.3.1.181). Catalysed by lipoyl(octanoyl) transferase: lipB (OM418_05825).
Step 2: [Lipoyl-carrier protein E2]-N6-octanoyl-L-lysine => Enzyme N6-(dihydrolipoyl)lysine. [Lipoyl-carrier protein E2]-N6-octanoyl-L-lysine + [Fe-S] cluster scaffold protein carrying a [4Fe-4S]2+ cluster + 2 S-Adenosyl-L-methionine + 2 Reduced [2Fe-2S] ferredoxin + 8 H+ <=> Enzyme N6-(dihydrolipoyl)lysine + [Fe-S] cluster scaffold protein + 2 Hydrogen sulfide + 4 Fe2+ + 2 L-Methionine + 2 5'-Deoxyadenosine + 2 Oxidized [2Fe-2S] ferredoxin (R12423, EC 2.8.1.8). Catalysed by lipoyl synthase: lipA (OM418_05815).
Step 3: From the substrate of step 1: Octanoyl-[acp] => [Glycine cleavage system H]-N6-octanoyl-L-lysine. Octanoyl-[acp] + Glycine cleavage system H <=> [Glycine cleavage system H]-N6-octanoyl-L-lysine + Acyl-carrier protein (R12428, EC 2.3.1.181). Catalysed by lipoyl(octanoyl) transferase: lipB.
Step 4: [Glycine cleavage system H]-N6-octanoyl-L-lysine => Dihydrolipoylprotein. [Glycine cleavage system H]-N6-octanoyl-L-lysine + [Fe-S] cluster scaffold protein carrying a [4Fe-4S]2+ cluster + 2 S-Adenosyl-L-methionine + 2 Reduced [2Fe-2S] ferredoxin + 8 H+ <=> Dihydrolipoylprotein + [Fe-S] cluster scaffold protein + 2 Hydrogen sulfide + 4 Fe2+ + 2 L-Methionine + 2 5'-Deoxyadenosine + 2 Oxidized [2Fe-2S] ferredoxin (R12424, EC 2.8.1.8). Catalysed by lipoyl synthase: lipA.

Glycine cleavage system (module M00621, complete in this genome)
Step 1: Glycine + Lipoylprotein <=> [Protein]-S8-aminomethyldihydrolipoyllysine + CO2 (R03425, EC 1.4.4.2). Catalysed by glycine cleavage system P protein (glycine dehydrogenase): gcvP (OM418_18225).
Step 2: [Protein]-S8-aminomethyldihydrolipoyllysine + Tetrahydrofolate <=> Dihydrolipoylprotein + 5,10-Methylenetetrahydrofolate + Ammonia (R04125, EC 2.1.2.10). Catalysed by glycine cleavage system T protein (aminomethyltransferase): gcvT (OM418_18235).
Step 3: Dihydrolipoylprotein <=> Lipoylprotein. Dihydrolipoylprotein + NAD+ <=> Lipoylprotein + NADH + H+ (R03815, EC 1.8.1.4). Catalysed by dihydrolipoyl dehydrogenase: lpdA.
Step 4: From the substrate of step 2: Glycine + Tetrahydrofolate => Ammonia + 5,10-Methylenetetrahydrofolate. Glycine + Tetrahydrofolate + NAD+ <=> 5,10-Methylenetetrahydrofolate + Ammonia + CO2 + NADH + H+ (R01221, EC 1.4.1.27). Catalysed by glycine cleavage system P protein (glycine dehydrogenase): gcvP; dihydrolipoyl dehydrogenase: lpdA; glycine cleavage system T protein (aminomethyltransferase): gcvT; glycine cleavage system H protein: gcvH (OM418_18230).

Further reactions
* 2-Oxoglutarate + Thiamin diphosphate => 3-Carboxy-1-hydroxypropyl-ThPP. 2-Oxoglutarate + Thiamin diphosphate <=> 3-Carboxy-1-hydroxypropyl-ThPP + CO2 (R00621, EC 1.2.4.2). Catalysed by 2-oxoglutarate dehydrogenase E1 component: sucA (OM418_06160).
* 3-Carboxy-1-hydroxypropyl-ThPP + Enzyme N6-(lipoyl)lysine <=> [Dihydrolipoyllysine-residue succinyltransferase] S-succinyldihydrolipoyllysine + Thiamin diphosphate (R03316, EC 1.2.4.2). Catalysed by 2-oxoglutarate dehydrogenase E1 component: sucA.
* [Dihydrolipoyllysine-residue succinyltransferase] S-glutaryldihydrolipoyllysine => Enzyme N6-(dihydrolipoyl)lysine + Glutaryl-CoA. Glutaryl-CoA + Enzyme N6-(dihydrolipoyl)lysine <=> CoA + [Dihydrolipoyllysine-residue succinyltransferase] S-glutaryldihydrolipoyllysine (R02571, EC 2.3.1.61). Catalysed by 2-oxoglutarate dehydrogenase E2 component (dihydrolipoamide succinyltransferase): odhB (OM418_06165).
* [Dihydrolipoyllysine-residue succinyltransferase] S-succinyldihydrolipoyllysine => Succinyl-CoA + Enzyme N6-(dihydrolipoyl)lysine. Succinyl-CoA + Enzyme N6-(dihydrolipoyl)lysine <=> CoA + [Dihydrolipoyllysine-residue succinyltransferase] S-succinyldihydrolipoyllysine (R02570, EC 2.3.1.61). Catalysed by 2-oxoglutarate dehydrogenase E2 component (dihydrolipoamide succinyltransferase): odhB.
* (R)-Lipoate => Lipoyl-AMP. ATP + (R)-Lipoate <=> Diphosphate + Lipoyl-AMP (R07770, EC 6.3.1.20). Catalysed by lipoate---protein ligase: lplA (OM418_03135).
* Octanoic acid => [Lipoyl-carrier protein E2]-N6-octanoyl-L-lysine. ATP + Octanoic acid + Lipoyl-carrier protein E2 <=> [Lipoyl-carrier protein E2]-N6-octanoyl-L-lysine + AMP + Diphosphate (R12429, EC 6.3.1.20). Catalysed by lipoate---protein ligase: lplA.
* (R)-Lipoate => Lipoylprotein. ATP + (R)-Lipoate + Glycine cleavage system H <=> Lipoylprotein + AMP + Diphosphate (R12433, EC 6.3.1.20). Catalysed by lipoate---protein ligase: lplA.
* Dihydrolipoate => Dihydrolipoyl-AMP. ATP + Dihydrolipoate <=> Dihydrolipoyl-AMP + Diphosphate (R12434). Catalysed by lipoate---protein ligase: lplA.
* (R)-Lipoate => Enzyme N6-(lipoyl)lysine. ATP + (R)-Lipoate + Lipoyl-carrier protein E2 <=> Enzyme N6-(lipoyl)lysine + AMP + Diphosphate (R12449, EC 6.3.1.20). Catalysed by lipoate---protein ligase: lplA.

Modules complete in this genome
* Glycine cleavage system (M00621)
* Pyruvate oxidation, pyruvate => acetyl-CoA (M00307)
* Lipoic acid biosynthesis, plants and bacteria, octanoyl-ACP => dihydrolipoyl-E2/H (M00881)
